Organism: Virgibacillus necropolis. Proteins placed by automatic annotation (unreviewed entries).

Sub-pathway: 2-hydroxy-3-oxobutyl phosphate from D-ribulose 5-phosphate
Step 1 of 1: 3,4-dihydroxy-2-butanone-4-phosphate synthase (EC 4.1.99.12); GTP cyclohydrolase II (EC 3.5.4.25). Genes: ribBA (CFK40_18895, A0A221MH25)
  D-ribulose 5-phosphate = (2S)-2-hydroxy-3-oxobutyl phosphate + formate + H(+) [RHEA:18457]
  GTP + 4 H2O = 2,5-diamino-6-hydroxy-4-(5-phosphoribosylamino)-pyrimidine + formate + 2 phosphate + 3 H(+) [RHEA:23704]

Sub-pathway: 5-amino-6-(D-ribitylamino)uracil from GTP
Step 2 of 4: diaminohydroxyphosphoribosylaminopyrimidine deaminase (EC 3.5.4.26); 5-amino-6-(5-phosphoribosylamino)uracil reductase (EC 1.1.1.193). Genes: ribD (CFK40_18905, A0A221MGZ0)
  2,5-diamino-6-hydroxy-4-(5-phosphoribosylamino)-pyrimidine + H2O + H(+) = 5-amino-6-(5-phospho-D-ribosylamino)uracil + NH4(+) [RHEA:21868]
  5-amino-6-(5-phospho-D-ribitylamino)uracil + NADP(+) = 5-amino-6-(5-phospho-D-ribosylamino)uracil + NADPH + H(+) [RHEA:17845]

Sub-pathway: riboflavin from 2-hydroxy-3-oxobutyl phosphate and 5-amino-6-(D-ribitylamino)uracil
Step 1 of 2: 6,7-dimethyl-8-ribityllumazine synthase (EC 2.5.1.78). Genes: ribH (CFK40_18890, A0A221MH28)
  (2S)-2-hydroxy-3-oxobutyl phosphate + 5-amino-6-(D-ribitylamino)uracil = 6,7-dimethyl-8-(1-D-ribityl)lumazine + phosphate + 2 H2O + H(+) [RHEA:26152]

Pathway: riboflavin biosynthesis (cofactor biosynthesis) in Virgibacillus necropolis.
